Purine metabolism - Croceicoccus marinus
KEGG pathway cman00230
Organism: Croceicoccus marinus (Prokaryotes > Bacteria > Alphaproteobacteria > Croceicoccus)
The steps and any description are KEGG's general ones. This genome's genes are matched to them by orthology.
Class: Metabolism > Nucleotide metabolism

[De novo purine biosynthesis, PRPP + glutamine => IMP (module M00048, complete in this genome)]
(1) 5-Phospho-alpha-D-ribose 1-diphosphate + L-Glutamine => 5-Phosphoribosylamine. 5-Phosphoribosylamine + Diphosphate + L-Glutamate <=> L-Glutamine + 5-Phospho-alpha-D-ribose 1-diphosphate + H2O (R01072, EC 2.4.2.14). Catalysed by amidophosphoribosyltransferase: A9D14_02150.
(2) 5-Phosphoribosylamine => 5'-Phosphoribosylglycinamide. ATP + 5-Phosphoribosylamine + Glycine <=> ADP + Orthophosphate + 5'-Phosphoribosylglycinamide (R04144, EC 6.3.4.13). Catalysed by phosphoribosylamine---glycine ligase: A9D14_13255.
(3) 5'-Phosphoribosylglycinamide => 5'-Phosphoribosyl-N-formylglycinamide. 10-Formyltetrahydrofolate + 5'-Phosphoribosylglycinamide <=> Tetrahydrofolate + 5'-Phosphoribosyl-N-formylglycinamide (R04325, EC 2.1.2.2). Catalysed by phosphoribosylglycinamide formyltransferase 1: A9D14_11115.
(4) 5'-Phosphoribosyl-N-formylglycinamide => 2-(Formamido)-N1-(5'-phosphoribosyl)acetamidine. ATP + 5'-Phosphoribosyl-N-formylglycinamide + L-Glutamine + H2O <=> ADP + Orthophosphate + 2-(Formamido)-N1-(5'-phosphoribosyl)acetamidine + L-Glutamate (R04463, EC 6.3.5.3). Catalysed by phosphoribosylformylglycinamidine synthase subunit PurS: A9D14_08680; phosphoribosylformylglycinamidine synthase subunit PurQ / glutaminase: A9D14_08685; phosphoribosylformylglycinamidine synthase subunit PurL: A9D14_06085.
(5) 2-(Formamido)-N1-(5'-phosphoribosyl)acetamidine => Aminoimidazole ribotide. ATP + 2-(Formamido)-N1-(5'-phosphoribosyl)acetamidine <=> ADP + Orthophosphate + Aminoimidazole ribotide (R04208, EC 6.3.3.1). Catalysed by phosphoribosylformylglycinamidine cyclo-ligase: A9D14_11105.
(6) Aminoimidazole ribotide => 5-Carboxyamino-1-(5-phospho-D-ribosyl)imidazole. ATP + Aminoimidazole ribotide + HCO3- <=> ADP + Orthophosphate + 5-Carboxyamino-1-(5-phospho-D-ribosyl)imidazole (R07404, EC 6.3.4.18). Catalysed by 5-(carboxyamino)imidazole ribonucleotide synthase: A9D14_13960.
(7) 5-Carboxyamino-1-(5-phospho-D-ribosyl)imidazole <=> 1-(5-Phospho-D-ribosyl)-5-amino-4-imidazolecarboxylate (R07405, EC 5.4.99.18). Catalysed by 5-(carboxyamino)imidazole ribonucleotide mutase: A9D14_13965.
(8) 1-(5-Phospho-D-ribosyl)-5-amino-4-imidazolecarboxylate <=> 1-(5'-Phosphoribosyl)-5-amino-4-(N-succinocarboxamide)-imidazole. ATP + 1-(5-Phospho-D-ribosyl)-5-amino-4-imidazolecarboxylate + L-Aspartate <=> ADP + Orthophosphate + 1-(5'-Phosphoribosyl)-5-amino-4-(N-succinocarboxamide)-imidazole (R04591, EC 6.3.2.6). Catalysed by phosphoribosylaminoimidazole-succinocarboxamide synthase: A9D14_08670.
(9) 1-(5'-Phosphoribosyl)-5-amino-4-(N-succinocarboxamide)-imidazole <=> 1-(5'-Phosphoribosyl)-5-amino-4-imidazolecarboxamide. 1-(5'-Phosphoribosyl)-5-amino-4-(N-succinocarboxamide)-imidazole <=> Fumarate + 1-(5'-Phosphoribosyl)-5-amino-4-imidazolecarboxamide (R04559, EC 4.3.2.2). Catalysed by adenylosuccinate lyase: A9D14_04520.
(10) 1-(5'-Phosphoribosyl)-5-amino-4-imidazolecarboxamide => 1-(5'-Phosphoribosyl)-5-formamido-4-imidazolecarboxamide. 10-Formyltetrahydrofolate + 1-(5'-Phosphoribosyl)-5-amino-4-imidazolecarboxamide <=> Tetrahydrofolate + 1-(5'-Phosphoribosyl)-5-formamido-4-imidazolecarboxamide (R04560, EC 2.1.2.3). Catalysed by phosphoribosylaminoimidazolecarboxamide formyltransferase / IMP cyclohydrolase: A9D14_12885.
(11) 1-(5'-Phosphoribosyl)-5-formamido-4-imidazolecarboxamide <=> IMP. IMP + H2O <=> 1-(5'-Phosphoribosyl)-5-formamido-4-imidazolecarboxamide (R01127, EC 3.5.4.10). Catalysed by phosphoribosylaminoimidazolecarboxamide formyltransferase / IMP cyclohydrolase: A9D14_12885.

[Adenine ribonucleotide degradation, AMP => Urate (module M00958, complete in this genome)]
(1) AMP => IMP. Reaction R00181. No gene is listed for this step.
(2) IMP => Inosine. IMP + H2O <=> Inosine + Orthophosphate (R01126, EC 3.1.3.5). Catalysed by 5'-nucleotidase: A9D14_12060; 5'/3'-nucleotidase: A9D14_01355.
(3) From the substrate of step 1: AMP => Adenosine. AMP + H2O <=> Adenosine + Orthophosphate (R00183, EC 3.1.3.5). Catalysed by 5'-nucleotidase: A9D14_12060; 5'/3'-nucleotidase: A9D14_01355.
(4) Adenosine => Inosine. Adenosine + H2O <=> Inosine + Ammonia (R01560, EC 3.5.4.4). Catalysed by purine-nucleoside/S-methyl-5'-thioadenosine phosphorylase / adenosine deaminase: A9D14_00190.
(5) Inosine <=> Hypoxanthine. Inosine + Orthophosphate <=> Hypoxanthine + alpha-D-Ribose 1-phosphate (R01863, EC 2.4.2.1). Catalysed by purine-nucleoside/S-methyl-5'-thioadenosine phosphorylase / adenosine deaminase: A9D14_00190.
(6) Hypoxanthine => Xanthine. Hypoxanthine + NAD+ + H2O <=> Xanthine + NADH + H+ (R01768, EC 1.17.1.4). Catalysed by xanthine dehydrogenase YagR molybdenum-binding subunit: A9D14_04380, A9D14_07115, A9D14_13015; xanthine dehydrogenase YagS FAD-binding subunit: A9D14_04375, A9D14_07120, A9D14_13020; xanthine dehydrogenase YagT iron-sulfur-binding subunit: A9D14_04370, A9D14_07125, A9D14_13025.
(7) Xanthine => Urate. Xanthine + NAD+ + H2O <=> Urate + NADH + H+ (R02103, EC 1.17.1.4). Catalysed by xanthine dehydrogenase YagR molybdenum-binding subunit: A9D14_04380, A9D14_07115, A9D14_13015; xanthine dehydrogenase YagS FAD-binding subunit: A9D14_04375, A9D14_07120, A9D14_13020; xanthine dehydrogenase YagT iron-sulfur-binding subunit: A9D14_04370, A9D14_07125, A9D14_13025.

[Guanine ribonucleotide biosynthesis, IMP => GDP,GTP (module M00050, complete in this genome)]
(1) IMP => Xanthosine 5'-phosphate. IMP + NAD+ + H2O <=> Xanthosine 5'-phosphate + NADH + H+ (R01130, EC 1.1.1.205). Catalysed by IMP dehydrogenase: A9D14_02080.
(2) Xanthosine 5'-phosphate => GMP. ATP + Xanthosine 5'-phosphate + Ammonia <=> AMP + Diphosphate + GMP (R01230, EC 6.3.5.2). Catalysed by GMP synthase (glutamine-hydrolysing): A9D14_04725. Alternatively: ATP + Xanthosine 5'-phosphate + L-Glutamine + H2O <=> AMP + Diphosphate + GMP + L-Glutamate (R01231, EC 6.3.5.2). Catalysed by GMP synthase (glutamine-hydrolysing): A9D14_04725.
(3) GMP <=> GDP. ATP + GMP <=> ADP + GDP (R00332, EC 2.7.4.8). Catalysed by guanylate kinase: A9D14_09245.
(4) GDP <=> GTP. ATP + GDP <=> ADP + GTP (R00330, EC 2.7.4.6). Catalysed by nucleoside-diphosphate kinase: A9D14_11125.

[Adenine ribonucleotide biosynthesis, IMP => ADP,ATP (module M00049, complete in this genome)]
(1) IMP => N6-(1,2-Dicarboxyethyl)-AMP. GTP + IMP + L-Aspartate <=> GDP + Orthophosphate + N6-(1,2-Dicarboxyethyl)-AMP (R01135, EC 6.3.4.4). Catalysed by adenylosuccinate synthase: A9D14_07365.
(2) N6-(1,2-Dicarboxyethyl)-AMP => AMP. N6-(1,2-Dicarboxyethyl)-AMP <=> Fumarate + AMP (R01083, EC 4.3.2.2). Catalysed by adenylosuccinate lyase: A9D14_04520.
(3) AMP <=> ADP. ATP + AMP <=> 2 ADP (R00127, EC 2.7.4.3). Catalysed by adenylate kinase: A9D14_04160.
(4) ADP <=> ATP. ATP + NDP <=> ADP + Nucleoside triphosphate (R00331, EC 2.7.4.6). Catalysed by nucleoside-diphosphate kinase: A9D14_11125.

[Deoxyribonucleotide biosynthesis, ADP/GDP/CDP/UDP => dATP/dGTP/dCTP/dUTP (module M00053, complete in this genome)]
(1) ADP => dADP. dADP + Thioredoxin disulfide + H2O <=> Thioredoxin + ADP (R02017, EC 1.17.4.1). Catalysed by ribonucleoside-diphosphate reductase alpha chain: A9D14_10075; ribonucleoside-diphosphate reductase beta chain: A9D14_09910.
(2) dADP <=> dATP. ATP + dADP <=> ADP + dATP (R01137, EC 2.7.4.6). Catalysed by nucleoside-diphosphate kinase: A9D14_11125.
(3) New starting compound: GDP => dGDP. dGDP + Thioredoxin disulfide + H2O <=> GDP + Thioredoxin (R02019, EC 1.17.4.1). Catalysed by ribonucleoside-diphosphate reductase alpha chain: A9D14_10075; ribonucleoside-diphosphate reductase beta chain: A9D14_09910.
(4) dGDP <=> dGTP. ATP + dGDP <=> ADP + dGTP (R01857, EC 2.7.4.6). Catalysed by nucleoside-diphosphate kinase: A9D14_11125.
(5) New starting compound: CDP => dCDP. dCDP + Thioredoxin disulfide + H2O <=> Thioredoxin + CDP (R02024, EC 1.17.4.1). Catalysed by ribonucleoside-diphosphate reductase alpha chain: A9D14_10075; ribonucleoside-diphosphate reductase beta chain: A9D14_09910.
(6) dCDP => dCTP. ATP + dCDP <=> ADP + dCTP (R02326, EC 2.7.4.6). Catalysed by nucleoside-diphosphate kinase: A9D14_11125.
(7) New starting compound: UDP => dUDP. dUDP + Thioredoxin disulfide + H2O <=> Thioredoxin + UDP (R02018, EC 1.17.4.1). Catalysed by ribonucleoside-diphosphate reductase alpha chain: A9D14_10075; ribonucleoside-diphosphate reductase beta chain: A9D14_09910.
(8) dUDP => dUTP. ATP + dUDP <=> ADP + dUTP (R02331, EC 2.7.4.6). Catalysed by nucleoside-diphosphate kinase: A9D14_11125.

[Guanine ribonucleotide degradation, GMP => Urate (module M00959, partly present)]
(1) GMP => Guanosine. GMP + H2O <=> Guanosine + Orthophosphate (R01227, EC 3.1.3.5). Catalysed by 5'-nucleotidase: A9D14_12060; 5'/3'-nucleotidase: A9D14_01355.
(2) Guanosine <=> Guanine. Guanosine + Orthophosphate <=> Guanine + alpha-D-Ribose 1-phosphate (R02147, EC 2.4.2.1). Catalysed by purine-nucleoside/S-methyl-5'-thioadenosine phosphorylase / adenosine deaminase: A9D14_00190.
(3) Guanine => Xanthine. Reaction R01676. No gene is listed for this step.
(4) Xanthine => Urate. Reaction R02103 (A9D14_04380, A9D14_07115, A9D14_13015, A9D14_04375, A9D14_07120, A9D14_13020, A9D14_04370, A9D14_07125, A9D14_13025), as in step 7 of module M00958.

[Further reactions]
  D-Ribose 5-phosphate => 5-Phospho-alpha-D-ribose 1-diphosphate. ATP + D-Ribose 5-phosphate <=> AMP + 5-Phospho-alpha-D-ribose 1-diphosphate (R01049, EC 2.7.6.1). Catalysed by ribose-phosphate pyrophosphokinase: A9D14_00345, A9D14_17795.
  1-(5'-Phosphoribosyl)-5-amino-4-imidazolecarboxamide <=> 5-Amino-4-imidazolecarboxyamide. 1-(5'-Phosphoribosyl)-5-amino-4-imidazolecarboxamide + Diphosphate <=> 5-Amino-4-imidazolecarboxyamide + 5-Phospho-alpha-D-ribose 1-diphosphate (R04378, EC 2.4.2.7). Catalysed by adenine phosphoribosyltransferase: A9D14_05880.
  AMP => Adenine. AMP + H2O <=> Adenine + D-Ribose 5-phosphate (R00182, EC 3.2.2.4). Catalysed by AMP nucleosidase: A9D14_10240.
  dAMP <=> dADP. ATP + dAMP <=> ADP + dADP (R01547, EC 2.7.4.3). Catalysed by adenylate kinase: A9D14_04160.
  dAMP <=> Deoxyadenosine. dAMP + H2O <=> Deoxyadenosine + Orthophosphate (R02088, EC 3.1.3.5). Catalysed by 5'-nucleotidase: A9D14_12060; 5'/3'-nucleotidase: A9D14_01355.
  AMP <=> Adenine. AMP + Diphosphate <=> Adenine + 5-Phospho-alpha-D-ribose 1-diphosphate (R00190, EC 2.4.2.7). Catalysed by adenine phosphoribosyltransferase: A9D14_05880.
  Adenosine <=> Adenine. Adenosine + Orthophosphate <=> Adenine + alpha-D-Ribose 1-phosphate (R01561, EC 2.4.2.1). Catalysed by purine-nucleoside/S-methyl-5'-thioadenosine phosphorylase / adenosine deaminase: A9D14_00190.
  Xanthosine 5'-phosphate => Xanthosine. Xanthosine 5'-phosphate + H2O <=> Xanthosine + Orthophosphate (R02719, EC 3.1.3.5). Catalysed by 5'-nucleotidase: A9D14_12060; 5'/3'-nucleotidase: A9D14_01355.
  ATP => AMP. ATP + H2O <=> AMP + Diphosphate (R00087, EC 3.6.1.9). Catalysed by nucleoside triphosphate diphosphatase: A9D14_06505.
  dGTP => dGMP. dGTP + H2O <=> dGMP + Diphosphate (R01855, EC 3.6.1.-). Catalysed by XTP/dITP diphosphohydrolase: A9D14_07750.
  dGMP <=> Deoxyguanosine. dGMP + H2O <=> Deoxyguanosine + Orthophosphate (R01968, EC 3.1.3.5). Catalysed by 5'-nucleotidase: A9D14_12060; 5'/3'-nucleotidase: A9D14_01355.
  dGMP <=> dGDP. ATP + dGMP <=> ADP + dGDP (R02090, EC 2.7.4.8). Catalysed by guanylate kinase: A9D14_09245.
  N6-Succino-2-amino-2'-deoxyadenylate => dZMP. N6-Succino-2-amino-2'-deoxyadenylate <=> dZMP + Fumarate (R12851, EC 4.3.2.2). Catalysed by adenylosuccinate lyase: A9D14_04520.
  dZMP => dZDP. dZMP + ATP <=> dZDP + ADP (R12852, EC 2.7.4.8). Catalysed by guanylate kinase: A9D14_09245.
  dZDP => dZTP. dZDP + ATP <=> dZTP + ADP (R12853, EC 2.7.4.6). Catalysed by nucleoside-diphosphate kinase: A9D14_11125.
  dGTP => Deoxyguanosine. dGTP + H2O <=> Deoxyguanosine + Triphosphate (R01856, EC 3.1.5.1). Catalysed by dGTPase: A9D14_09625.
  GTP => GMP. GTP + H2O <=> GMP + Diphosphate (R00426, EC 3.6.1.9). Catalysed by nucleoside triphosphate diphosphatase: A9D14_06505.
  GTP => Guanosine 3'-diphosphate 5'-triphosphate. ATP + GTP <=> AMP + Guanosine 3'-diphosphate 5'-triphosphate (R00429, EC 2.7.6.5). Catalysed by GTP diphosphokinase / guanosine-3',5'-bis(diphosphate) 3'-diphosphatase: A9D14_09130.
  Guanosine 3'-diphosphate 5'-triphosphate <=> Guanosine 3',5'-bis(diphosphate). Guanosine 3'-diphosphate 5'-triphosphate + H2O <=> Guanosine 3',5'-bis(diphosphate) + Orthophosphate (R03409, EC 3.6.1.11, 3.6.1.40). Catalysed by exopolyphosphatase / guanosine-5'-triphosphate,3'-diphosphate pyrophosphatase: A9D14_00225, A9D14_04775.
  Guanosine 3',5'-bis(diphosphate) <=> GDP. Guanosine 3',5'-bis(diphosphate) + H2O <=> GDP + Diphosphate (R00336, EC 3.1.7.2). Catalysed by GTP diphosphokinase / guanosine-3',5'-bis(diphosphate) 3'-diphosphatase: A9D14_09130.
  IDP <=> ITP. ATP + IDP <=> ADP + ITP (R00722, EC 2.7.4.6). Catalysed by nucleoside-diphosphate kinase: A9D14_11125.
  ITP => IMP. ITP + H2O <=> IMP + Diphosphate (R00720, EC 3.6.1.66). Catalysed by XTP/dITP diphosphohydrolase: A9D14_07750; nucleoside triphosphate diphosphatase: A9D14_06505.
  ADP-ribose => D-Ribose 5-phosphate. ADP-ribose + H2O <=> AMP + D-Ribose 5-phosphate (R01054, EC 3.6.1.13, 3.6.1.-). Catalysed by ADP-ribose diphosphatase: A9D14_02015.
  XTP => Xanthosine 5'-phosphate. XTP + H2O <=> Xanthosine 5'-phosphate + Diphosphate (R02720, EC 3.6.1.66). Catalysed by XTP/dITP diphosphohydrolase: A9D14_07750.
  dIDP <=> dITP. ATP + dIDP <=> ADP + dITP (R03530, EC 2.7.4.6). Catalysed by nucleoside-diphosphate kinase: A9D14_11125.
  dITP => 2'-Deoxyinosine 5'-phosphate. dITP + H2O <=> 2'-Deoxyinosine 5'-phosphate + Diphosphate (R03531, EC 3.6.1.66). Catalysed by XTP/dITP diphosphohydrolase: A9D14_07750.
  3'-AMP => Adenosine. 3'-AMP + H2O <=> Adenosine + Orthophosphate (R01562, EC 3.1.3.6). Catalysed by 5'/3'-nucleotidase: A9D14_01355.
  Guanosine 3'-phosphate => Guanosine. Guanosine 3'-phosphate + H2O <=> Guanosine + Orthophosphate (R02148, EC 3.1.3.6). Catalysed by 5'/3'-nucleotidase: A9D14_01355.
  Sulfate => Adenylyl sulfate. ATP + Sulfate <=> Diphosphate + Adenylyl sulfate (R00529, EC 2.7.7.4). Catalysed by bifunctional enzyme CysN/CysC: A9D14_07530; sulfate adenylyltransferase subunit 2: A9D14_07535.
  Adenylyl sulfate => 3'-Phosphoadenylyl sulfate. ATP + Adenylyl sulfate <=> ADP + 3'-Phosphoadenylyl sulfate (R00509, EC 2.7.1.25). Catalysed by bifunctional enzyme CysN/CysC: A9D14_07530.

[Modules complete in this genome]
  De novo purine biosynthesis, PRPP + glutamine => IMP (M00048)
  Adenine ribonucleotide biosynthesis, IMP => ADP,ATP (M00049)
  Guanine ribonucleotide biosynthesis, IMP => GDP,GTP (M00050)
  Deoxyribonucleotide biosynthesis, ADP/GDP/CDP/UDP => dATP/dGTP/dCTP/dUTP (M00053)
  PRPP biosynthesis, ribose-5P => PRPP (M00005)
  Adenine ribonucleotide degradation, AMP => Urate (M00958)
